Pyruvate fermentation to lactate in Roseburia faecis

Class: Fermentation. Proteins placed by automatic annotation (unreviewed entries).

Sub-pathway: (S)-lactate from pyruvate
Step 1 of 1: L-lactate dehydrogenase (EC 1.1.1.27). Genes: ldh (M72_01351, A0A0M6WBJ0)
  (S)-lactate + NAD(+) = pyruvate + NADH + H(+) [RHEA:23444]
